Lysine biosynthesis - Methanofollis formosanus
KEGG pathway mfk00300
Organism: Methanofollis formosanus (Prokaryotes > Archaea > Methanobacteriota > Methanofollis)
The steps and any description are KEGG's general ones. This genome's genes are matched to them by orthology.
Only part of this genome's gene assignments is listed here.
Class: Metabolism > Amino acid metabolism

## Lysine biosynthesis, DAP aminotransferase pathway, aspartate => lysine (module M00527, complete in this genome)
1. L-Aspartate => 4-Phospho-L-aspartate. ATP + L-Aspartate <=> ADP + 4-Phospho-L-aspartate (R00480, EC 2.7.2.4). Catalysed by aspartate kinase: E2N92_08995.
2. 4-Phospho-L-aspartate => L-Aspartate 4-semialdehyde. L-Aspartate 4-semialdehyde + Orthophosphate + NADP+ <=> 4-Phospho-L-aspartate + NADPH + H+ (R02291, EC 1.2.1.11). Catalysed by aspartate-semialdehyde dehydrogenase: asd (E2N92_02430).
3. L-Aspartate 4-semialdehyde => (2S,4S)-4-Hydroxy-2,3,4,5-tetrahydrodipicolinate. L-Aspartate 4-semialdehyde + Pyruvate <=> (2S,4S)-4-Hydroxy-2,3,4,5-tetrahydrodipicolinate + H2O (R10147, EC 4.3.3.7). Catalysed by 4-hydroxy-tetrahydrodipicolinate synthase: E2N92_02415.
4. (2S,4S)-4-Hydroxy-2,3,4,5-tetrahydrodipicolinate => 2,3,4,5-Tetrahydrodipicolinate. 2,3,4,5-Tetrahydrodipicolinate + NAD+ + H2O <=> (2S,4S)-4-Hydroxy-2,3,4,5-tetrahydrodipicolinate + NADH + H+ (R04198, EC 1.17.1.8). Catalysed by 4-hydroxy-tetrahydrodipicolinate reductase: E2N92_02420. Alternatively: 2,3,4,5-Tetrahydrodipicolinate + NADP+ + H2O <=> (2S,4S)-4-Hydroxy-2,3,4,5-tetrahydrodipicolinate + NADPH + H+ (R04199, EC 1.17.1.8). Catalysed by 4-hydroxy-tetrahydrodipicolinate reductase: E2N92_02420.
5. 2,3,4,5-Tetrahydrodipicolinate <=> LL-2,6-Diaminoheptanedioate. LL-2,6-Diaminoheptanedioate + 2-Oxoglutarate <=> 2,3,4,5-Tetrahydrodipicolinate + L-Glutamate + H2O (R07613, EC 2.6.1.83). Catalysed by LL-diaminopimelate aminotransferase: E2N92_03295.
6. LL-2,6-Diaminoheptanedioate <=> meso-2,6-Diaminoheptanedioate (R02735, EC 5.1.1.7). Catalysed by diaminopimelate epimerase: E2N92_06785.
7. meso-2,6-Diaminoheptanedioate => L-Lysine. meso-2,6-Diaminoheptanedioate <=> L-Lysine + CO2 (R00451, EC 4.1.1.20). Catalysed by diaminopimelate decarboxylase: lysA (E2N92_03300).

## Lysine biosynthesis, succinyl-DAP pathway, aspartate => lysine (module M00016, partly present)
1. L-Aspartate => 4-Phospho-L-aspartate. Reaction R00480 (E2N92_08995), as in step 1 of module M00527.
2. 4-Phospho-L-aspartate => L-Aspartate 4-semialdehyde. Reaction R02291 (asd), as in step 2 of module M00527.
3. L-Aspartate 4-semialdehyde => (2S,4S)-4-Hydroxy-2,3,4,5-tetrahydrodipicolinate. Reaction R10147 (E2N92_02415), as in step 3 of module M00527.
4. (2S,4S)-4-Hydroxy-2,3,4,5-tetrahydrodipicolinate => 2,3,4,5-Tetrahydrodipicolinate. Reaction R04198 (E2N92_02420), as in step 4 of module M00527. Alternatively: Reaction R04199 (E2N92_02420), as in step 4 of module M00527.
5. 2,3,4,5-Tetrahydrodipicolinate => N-Succinyl-2-L-amino-6-oxoheptanedioate. Reaction R04365.
6. N-Succinyl-2-L-amino-6-oxoheptanedioate <=> N-Succinyl-LL-2,6-diaminoheptanedioate. N-Succinyl-LL-2,6-diaminoheptanedioate + 2-Oxoglutarate <=> N-Succinyl-2-L-amino-6-oxoheptanedioate + L-Glutamate (R04475, EC 2.6.1.17). Catalysed by acetylornithine/N-succinyldiaminopimelate aminotransferase: E2N92_03390.
7. N-Succinyl-LL-2,6-diaminoheptanedioate => LL-2,6-Diaminoheptanedioate. N-Succinyl-LL-2,6-diaminoheptanedioate + H2O <=> Succinate + LL-2,6-Diaminoheptanedioate (R02734, EC 3.5.1.18). Catalysed by succinyl-diaminopimelate desuccinylase: E2N92_02365.
8. LL-2,6-Diaminoheptanedioate <=> meso-2,6-Diaminoheptanedioate. Reaction R02735 (E2N92_06785), as in step 6 of module M00527.
9. meso-2,6-Diaminoheptanedioate => L-Lysine. Reaction R00451 (lysA), as in step 7 of module M00527.

## Further reactions
2-Oxoglutarate + Acetyl-CoA => (R)-2-Hydroxybutane-1,2,4-tricarboxylate. Acetyl-CoA + H2O + 2-Oxoglutarate <=> (R)-2-Hydroxybutane-1,2,4-tricarboxylate + CoA (R00271, EC 2.3.3.14). Catalysed by methanogen homocitrate synthase: aksA (E2N92_06115).
(R)-2-Hydroxybutane-1,2,4-tricarboxylate <=> (Z)-But-1-ene-1,2,4-tricarboxylate. (R)-2-Hydroxybutane-1,2,4-tricarboxylate <=> (Z)-But-1-ene-1,2,4-tricarboxylate + H2O (R03444, EC 4.2.1.114). Catalysed by methanogen homoaconitase large subunit: E2N92_06110; methanogen homoaconitase small subunit: E2N92_06105.
(Z)-But-1-ene-1,2,4-tricarboxylate <=> Homoisocitrate. Homoisocitrate <=> (Z)-But-1-ene-1,2,4-tricarboxylate + H2O (R04371, EC 4.2.1.114). Catalysed by methanogen homoaconitase large subunit: E2N92_06110; methanogen homoaconitase small subunit: E2N92_06105.
Homoisocitrate <=> 2-Oxoadipate. Homoisocitrate + NAD+ <=> 2-Oxoadipate + CO2 + NADH + H+ (R01934, EC 1.1.1.87). Catalysed by methanogen homoisocitrate dehydrogenase: E2N92_06095.
2-Oxoadipate <=> L-2-Aminoadipate. L-2-Aminoadipate + 2-Oxoglutarate <=> 2-Oxoadipate + L-Glutamate (R01939, EC 2.6.1.39). Catalysed by 2-aminoadipate transaminase: E2N92_08425.
L-Homoserine <=> L-Aspartate 4-semialdehyde. L-Homoserine + NAD+ <=> L-Aspartate 4-semialdehyde + NADH + H+ (R01773, EC 1.1.1.3). Catalysed by homoserine dehydrogenase: E2N92_00495.
L-Homoserine <=> L-Aspartate 4-semialdehyde. L-Homoserine + NADP+ <=> L-Aspartate 4-semialdehyde + NADPH + H+ (R01775, EC 1.1.1.3). Catalysed by homoserine dehydrogenase: E2N92_00495.

## Modules complete in this genome
Lysine biosynthesis, DAP aminotransferase pathway, aspartate => lysine (M00527)
2-Oxocarboxylic acid chain extension, 2-oxoglutarate => 2-oxoadipate => 2-oxopimelate => 2-oxosuberate (M00608)
